Organism: Rattus norvegicus (translated from human by orthology)

Regulation collected from pathway and interaction resources:
1. Binding partners, no direction known: A0A8I5ZKM2 [HINT, HuRI, IntAct; PMID 33961781, 31515488, 32296183]; [this gene product] [HINT, HPRD, HuRI, IntAct; PMID 1530570, 16189514, 19060904, 21516116, 31515488, 32296183]; Gstm7 [HINT, HPRD; PMID 10587441, 33961781, 1530570]

Target: Gstm5
Identifier: Q9Z1B2
Protein name: Glutathione S-transferase Mu 5